Inositol phosphate metabolism in Geobacillus sp. (strain Y4.1MC1)
Subsystem of Path2Models BMID000000140751, a genome-scale metabolic model of Geobacillus sp. (strain Y4.1MC1). It holds 15 reactions and 17 genes.
The model assigns no subsystems; reactions are grouped by the KEGG pathway of their KEGG reaction, so a group may be only a fragment of its pathway. Arrows are two-way because the pipeline did not curate directions.

- glycerone phosphate <=> D-glyceraldehyde 3-phosphate in the intracellular. D-glyceraldehyde-3-phosphate aldose-ketose-isomerase (EC 5.3.1.1), encoded by GY4MC1_0416 or MetaCyc_GHT2_457_MONOMER.
- H2O + 1D-myo-inositol 4-phosphate(2-) <=> myo-inositol + phosphate in the intracellular. 1D-myo-Inositol 4-phosphate phosphohydrolase (EC 3.1.3.25), encoded by GY4MC1_2829.
- H2O + 1D-myo-inositol 3-phosphate(2-) <=> myo-inositol + phosphate in the intracellular. 1D-myo-Inositol 3-phosphate phosphohydrolase (EC 3.1.3.25), encoded by GY4MC1_2829 or MetaCyc_GHT2_2906_MONOMER.
- H2O + 1D-myo-inositol 1-phosphate(2-) <=> myo-inositol + phosphate in the intracellular. 1D-myo-Inositol 1-phosphate phosphohydrolase (EC 3.1.3.25), encoded by GY4MC1_2829 or MetaCyc_GHT2_2906_MONOMER.
- H(+) + 3D-3,5/4-trihydroxycyclohexane-1,2-dione + H2O <=> 2,4,6/3,5-pentahydroxycyclohexanone in the intracellular. 2,4,6/3,5-Pentahydroxycyclohexanone hydro-lyase (EC 4.2.1.44), encoded by GY4MC1_2173.
- 2,4,6/3,5-pentahydroxycyclohexanone <=> 2D-2,3,5/4,6-pentahydroxycyclohexanone in the intracellular. R09952 (EC 5.3.99.-, 5.3.99.n1), encoded by GY4MC1_2175.
- scyllo-inositol + NAD(+) <=> H(+) + NADH(2-) + 2,4,6/3,5-pentahydroxycyclohexanone in the intracellular. scyllo-inositol:NAD+ oxidoreductase (EC 1.1.1.-), encoded by GY4MC1_2179.
- scyllo-inositol + NADP(+) <=> H(+) + NADPH + 2,4,6/3,5-pentahydroxycyclohexanone in the intracellular. scyllo-inositol:NADP+ oxidoreductase (EC 1.1.1.-), encoded by GY4MC1_2179.
- CoA + 3-oxopropanoate + NAD(+) <=> NADH(2-) + CO(2) + acetyl-CoA(4-) in the intracellular. 3-Oxopropanoate:NAD+ oxidoreductase (decarboxylating, CoA-acetylating) (EC 1.2.1.-, 1.2.1.18, 1.2.1.27), encoded by GY4MC1_2170 or GY4MC1_2464 or MetaCyc_GHT2_2247_MONOMER or MetaCyc_GHT2_2541_MONOMER.
- CO(2) + acetyl-CoA(4-) + NADPH <=> CoA + 3-oxopropanoate + NADP(+) in the intracellular. 3-Oxopropanoate:NADP+ oxidoreductase (decarboxylating, CoA-acetylating) (EC 1.2.1.-, 1.2.1.18), encoded by GY4MC1_2170 or GY4MC1_2464.
- 3-oxopropanoate + glycerone phosphate <=> 6-phosphonato-5-dehydro-2-deoxy-D-gluconate(3-) in the intracellular. 2-Deoxy-5-keto-D-gluconic acid 6-phosphate Dihydroxyacetone phosphate-lyase (EC 4.1.2.13, 4.1.2.29), encoded by MetaCyc_GHT2_2246_MONOMER or MetaCyc_GHT2_2615_MONOMER or MetaCyc_GHT2_3847_MONOMER.
- H(+) + 6-phosphonato-5-dehydro-2-deoxy-D-gluconate(3-) + ADP <=> 5-dehydro-2-deoxy-D-gluconate + ATP in the intracellular. ATP:5-dehydro-2-deoxy-D-gluconate 6-phosphotransferase (EC 2.7.1.92), encoded by GY4MC1_2171.
- 5-dehydro-2-deoxy-D-gluconate <=> 5-deoxy-D-glucuronate in the intracellular. 5-Deoxy-glucuranate isomerase (EC 5.3.1.-, 5.3.1.n1), encoded by GY4MC1_2172.
- H(+) + 3D-3,5/4-trihydroxycyclohexane-1,2-dione + H2O <=> H(+) + 5-deoxy-D-glucuronate in the intracellular. 3D-(3,5/4)-Trihydroxycyclohexane-1,2-dione acylhydrolase (decyclizing) (EC 3.7.1.-, 3.7.1.n2), encoded by GY4MC1_2174.
- beta-D-glucose 6-phosphate(2-) <=> 1D-myo-inositol 3-phosphate(2-) in the intracellular. 1D-myo-inositol-3-phosphate lyase (isomerizing) (EC 5.5.1.4), no gene assigned.

Genes: GY4MC1_0416, MetaCyc_GHT2_457_MONOMER, GY4MC1_2170, GY4MC1_2464, MetaCyc_GHT2_2247_MONOMER, MetaCyc_GHT2_2541_MONOMER, GY4MC1_2829, MetaCyc_GHT2_2906_MONOMER, GY4MC1_2173, GY4MC1_2174, GY4MC1_2172, GY4MC1_2171, GY4MC1_2175, GY4MC1_2179, MetaCyc_GHT2_2246_MONOMER, MetaCyc_GHT2_2615_MONOMER, MetaCyc_GHT2_3847_MONOMER